Lysine metabolism in Eggerthella lenta RC46F
Subsystem of AGORA2 Eggerthella lenta RC46F, a genome-scale metabolic model of Eggerthella lenta RC46F, version 2.01. It holds 4 reactions and 8 genes.

1. Lysine biosynthesis AAA pathway 2/AcetylCoA to Lysine (ACCOALYS2)
   N2-Acetyl-L-aminoadipyl-delta-phosphate + NADPH -> N2-Acetyl-L-aminoadipate semialdehyde + NADP+ + phosphate  (cytosol)
   Genes: Eggerthella_lenta_RC46F.CDS.2949 or Eggerthella_lenta_RC46F.CDS.2949_CDS

2. N2-(D-1-carboxylethyl)-L-lysine:NADP+ oxidoreductase (L-lysine-forming) (CELYSOR)
   H2O + Lysopine + NADP+ <-> H+ + L-lysine + NADPH + Pyruvate  (cytosol)
   Genes: Eggerthella_lenta_RC46F.CDS.2247 or Eggerthella_lenta_RC46F.CDS.2247_CDS

3. diaminopimelate decarboxylase (DAPDC), EC 4.1.1.20
   meso-2,6-Diaminoheptanedioate + H+ -> CO2 + L-lysine  (cytosol)
   Genes: Eggerthella_lenta_RC46F.CDS.1808_CDS or Eggerthella_lenta_RC46F.CDS.1565 or Eggerthella_lenta_RC46F.CDS.1565_CDS or Eggerthella_lenta_RC46F.CDS.1808

4. L-2-Amino-6-oxopimelate conversion to 2,3,4,5-Tetrahydrodipicolinate (spontaneous) (L2A6ODs)
   L-2-Amino-6-oxopimelate -> H2O + H+ + 2,3,4,5-Tetrahydrodipicolinate  (cytosol)